Aromatic L-Aminoacid Decarboxylase Deficiency (SMP0125610)

Organism: Homo sapiens
Category: Disease

Reactions among these elements:
1. L-Tyrosine + Sapropterin + Oxygen => L-Dopa + Dihydrobiopterin + Water; catalysed by Tyrosine 3-monooxygenase (TH)
2. L-Dopa => Dopamine + Carbon dioxide; catalysed by Aromatic-L-amino-acid decarboxylase (DDC)
3. Dopamine + Ascorbic acid + Oxygen => Norepinephrine + Dehydroascorbic acid + Water; catalysed by Dopamine beta-hydroxylase (DBH)
4. S-Adenosylmethionine + Norepinephrine => S-Adenosylhomocysteine + Epinephrine; catalysed by Phenylethanolamine N-methyltransferase (PNMT)
5. L-Tyrosine => L-Dopa; catalysed by Tyrosine 3-monooxygenase (TH)

Proteins:
Tyrosine 3-monooxygenase (TH, P07101); Aromatic-L-amino-acid decarboxylase (DDC, P20711); Dopamine beta-hydroxylase (DBH, P09172); Phenylethanolamine N-methyltransferase (PNMT, P11086)

Compounds and other labels in the diagram:
Activation; Ascorbic acid; Carbon dioxide; Copper; Dehydroascorbic acid; Dihydrobiopterin; Dopamine; Epinephrine; Inhibition; L-Dopa; L-Tyrosine; Norepinephrine; Oxygen; Pyridoxal 5'-phosphate; Pyrroloquinoline quinone; S-Adenosylhomocysteine; S-Adenosylmethionine; Sapropterin; Water

Description:
Aromatic L-Aminoacid Decarboxylase Deficiency (DOPA decarboxylase; DDC) is an autosomal recessive disease caused by a mutation in the DDC gene which codes for aromatic-L-aminoacid decarboxylase. A deficiency in this enzyme results in accumulation of 3-methoxytyrosine, 5-hydroxy-L-tryptophan, and L-Dopa in plasma, spinal fluid, and urine; 3-methoxytyramine and dopamine in urine. It also results in decreased concentrations of homovanillic acid, S-adenosylmethionine, and 5-hydroxytryptophol in spinal fluid; and epinephrine, norepinephrine in plasma. Symptoms include temperature instability, hypotonia, mental and motor retardation, and cerebral atrophy.

References:
PMID 17240182, PMID 12891654, PMID 15079002, PMID 20505134, PMID 24925409, PMID 2887169, PMID 2882428, PMID 2888085, PMID 2590185, PMID 1612608, PMID 1540578, PMID 10490716, PMID 15164053, PMID 3443096, PMID 3372503